One subsystem of Gut microbiome atlas model msp_0664, a genome-scale metabolic model of unclassified Ruminococcaceae (metagenomic species pangenome msp_0664): 11 reactions.
The model file names no subsystems; reactions are grouped by the subsystem or pathway that their identifiers have in BiGG, VMH, KEGG or MetaCyc, so a group may be only a fragment of its pathway.

1. 2-Acetolactate pyruvate-lyase (carboxylating), EC 2.2.1.6, 4.1.3.18
   2 Pyruvate + H+ → CO2 + ALCTT  (cytosol)

2. 2,3-Dihydroxy-3-methylbutanoate:NADP+ oxidoreductase (isomerizing), EC 1.1.1.86
   NADPH + H+ + ALCTT → NADP + 2,3-Dihydroxy-isovalerate  (cytosol)

3. 2,3-Dihydroxy-3-methylbutanoate hydro-lyase, EC 4.2.1.9
   2,3-Dihydroxy-isovalerate → H2O + 3-Methyl-2-oxobutanoate  (cytosol)

4. ATP:pantothenate 4'-phosphotransferase, EC 2.7.1.33, 2.7.1.34
   ATP + Pantetheine → ADP + Phosphopantetheine  (cytosol)

5. ATP:pantetheine-4'-phosphate adenylyltransferase, EC 2.7.7.3
   ATP + Phosphopantetheine ⇌ PPi + Dephospho-CoA  (cytosol)

6. ATP:dephospho-CoA 3'-phosphotransferase, EC 2.7.1.24
   ATP + Dephospho-CoA → ADP + CoA  (cytosol)

7. Dephospho-CoA nucleotidohydrolase, EC 3.6.1.9
   H2O + Dephospho-CoA → AMP + Phosphopantetheine  (cytosol)

8. ATP:pantothenate 4'-phosphotransferase, EC 2.7.1.33
   ATP + N-Pantothenoylcysteine ⇌ ADP + (R)-4'-Phosphopantothenoyl-L-cysteine  (cytosol)

9. N-[(R)-4'-Phosphopantothenoyl]-L-cysteine carboxy-lyase, EC 4.1.1.36
   H+ + (R)-4'-Phosphopantothenoyl-L-cysteine → CO2 + Phosphopantetheine  (cytosol)

10. CoA:apo-[acyl-carrier-protein] pantetheinephosphotransferase, EC 2.7.8.7
   CoA + apo-ACP → Adenosine 3-5-bisphosphate + ACP  (cytosol)

11. ATP:pantothenate 4'-phosphotransferase, EC 2.7.1.33
   ATP + PAN → ADP + 4-phosphopantothenate  (cytosol)

Subsystem: Pantothenate and CoA biosynthesis